Tetrahydrobiopterin metabolism in Desulfovibrio desulfuricans subsp desulfuricans str G20
Subsystem of AGORA2 Desulfovibrio desulfuricans subsp desulfuricans str G20, a genome-scale metabolic model of Desulfovibrio desulfuricans subsp desulfuricans str G20, version 2.01. It holds 3 reactions and 3 genes.

1. 6, 7-Dihydropteridine Reductase (DHPR), EC 1.5.1.34
   6,7-dihydrobiopterin + H+ + NADH -> NAD+ + 5,6,7,8-tetrahydrobiopterin  (cytosol)
   Genes: DDE_RS00350 or DDE_RS10135

2. GTP Cyclohydrolase I (GTPCI), EC 3.5.4.16
   GTP + H2O -> 7,8-dihydroneopterin 3-triphosphate(4-) + Formate + H+  (cytosol)
   Genes: 207559.7.2886_2.peg

3. NADPH:6, 7-Dihydropteridine Oxidoreductase Ec:1.5.1.34 (r0398)
   6,7-dihydrobiopterin + H+ + NADPH -> NADP+ + 5,6,7,8-tetrahydrobiopterin  (cytosol)
   Genes: DDE_RS10135 or DDE_RS00350

Genes: DDE_RS00350, DDE_RS10135, 207559.7.2886_2.peg